Organism: Oryza brachyantha
Source: PlantRegMap
Method: promoter scan with the factor's binding motif, no further support

Genes with the motif in their promoter (242):
OB09G25560 OB07G30370 OB12G22050 OB01G23910 OB09G17420 OB01G51370 OB03G14690 OB01G28890 OB03G15510 OB01G32640 OB04G33650 OB06G31890 OB10G26820 OB12G19520 OB11G20390 OB07G12350 OB01G43930 OB01G22840 OB12G17730 OB11G16720 OB10G18900 OB10G13290 OB02G39240 OB07G14550 OB09G23990
OB05G12180 OB04G10840 OB11G10270 OB12G17200 OB01G33260 OB01G28760 OB10G16070 OB05G14770 OB07G22790 OB03G36970 OB07G18470 OB04G21160 OB10G13710 OB04G12330 OB10G21470 OB05G18300 OB05G28830 OB11G13680 OB03G16090 OB04G31150 OB08G23620 OB11G10810 OB02G41970 OB05G32830 OB06G20550
OB10G20110 OB06G34290 OB09G17140 OB06G20160 OB08G29300 OB02G12030 OB04G27510 OB03G44930 OB02G30280 OB02G41980 OB10G19620 OB05G13860 OB02G34700 OB03G28170 OB04G22350 OB07G13790 OB01G36360 OB0119G10040 OB02G44910 OB03G36880 OB01G43440 OB03G10270 OB01G13380 OB07G27970 OB08G27720
OB05G26150 OB11G10380 OB08G20830 OB03G30940 OB05G29770 OB07G26300 OB03G18050 OB11G23120 OB10G15430 OB04G11840 OB02G39190 OB05G19790 OB01G16080 OB02G20900 OB05G25080 OB03G15800 OB06G33120 OB02G16380 OB03G21520 B12 EPlOBRG00000001242 OB04G32900 OB06G32630 OB02G30480 OB06G20230
OB01G36000 OB02G35080 OB02G19170 OB06G15280 OB10G26170 OB01G31510 OB09G21520 OB07G28070 OB10G14140 OB03G26530 EPlOBRG00000001226 OB01G20020 OB01G21110 OB04G28540 OB06G15830 OB04G27660 OB04G27200 OB11G19550 OB01G32890 EPlOBRG00000001245 OB03G11630 OB12G20110 OB10G14880 OB01G24170 OB01G42190
OB02G33800 OB05G12840 OB0219G10020 EPlOBRG00000001207 OB0047G10030 EPlOBRG00000001204 OB10G12820 OB03G35970 OB09G10860 OB02G23730 OB12G20400 OB08G30080 OB03G43640 OB01G44150 OB08G23230 OB01G30140 OB10G13960 OB08G22250 OB04G14120 OB09G16680 OB10G16130 OB05G35250 OB05G13310 OB02G36270 OB03G14870
OB04G33050 OB07G19390 OB01G32020 OB01G38590 OB05G23260 OB10G11480 OB01G19440 OB03G21340 OB05G29450 OB02G12380 OB10G10620 OB08G10630 OB02G40970 OB03G46680 OB04G37450 OB01G22920 OB07G10870 OB03G46010 OB10G12730 OB04G34930 OB01G47270 OB01G37740 OB07G16730 OB01G33350 OB04G14610
OB10G12320 OB06G11310 OB01G54860 OB02G40420 OB05G27160 OB09G14900 OB0192G10030 OB01G19180 OB01G31020 OB03G23020 OB01G21990 OB05G13130 OB11G22220 OB03G17570 OB0038G10050 OB10G10610 OB06G13600 OB05G18590 OB11G19580 OB02G12550 OB04G17880 OB03G18750 OB01G14740 OB10G26400 OB02G43690
OB03G28150 OB01G31940 OB03G38700 OB05G22690 OB01G26190 OB08G28810 EPlOBRG00000001227 OB07G21440 OB08G10270 OB08G17980 OB06G15350 OB05G14600 OB11G12110 OB03G14440 OB04G28310 OB04G23390 OB12G19160 OB06G13770 OB02G30440 OB12G12790 OB06G10730 OB09G19510 OB06G20410 OB12G22980 OB02G39250
OB03G28120 OB11G23430 OB01G31390 OB05G28000 OB01G35860 OB11G20480 OB10G24040 OB03G30580 OB03G17580 OB08G28010 OB04G22420 OB03G42840 OB01G33880 OB02G30760 OB03G33710 OB04G37230 OB01G26930

Regulon: OB04G16480 targets
